Malonyl-CoA biosynthesis in Bartonella grahamii as4aup

Class: Lipid metabolism. Proteins placed by automatic annotation (unreviewed entries).

Sub-pathway: malonyl-CoA from acetyl-CoA
Step 1 of 1: biotin carboxylase (EC 6.3.4.14). Genes: accC (Bgr_11270, C6ADY0)
  N(6)-biotinyl-L-lysyl-[protein] + hydrogencarbonate + ATP = N(6)-carboxybiotinyl-L-lysyl-[protein] + ADP + phosphate + H(+) [RHEA:13501]
Step 1 of 1: acetyl-CoA carboxytransferase (EC 2.1.3.15). Genes: accA (Bgr_19950, C6AAZ1)
  N(6)-carboxybiotinyl-L-lysyl-[protein] + acetyl-CoA = N(6)-biotinyl-L-lysyl-[protein] + malonyl-CoA [RHEA:54728]
